Protein processing in endoplasmic reticulum - Blastochloris tepida
KEGG pathway blag04141
Organism: Blastochloris tepida (Prokaryotes > Bacteria > Alphaproteobacteria > Blastochloris)
Genes are placed on KEGG's reference pathway by orthology. The organism may not use every step.
Class: Genetic Information Processing > Folding, sorting and degradation

The endoplasmic reticulum (ER) is a subcellular organelle where proteins are folded with the help of lumenal chaperones. Newly synthesized peptides enter the ER via the sec61 pore and are glycosylated. Correctly folded proteins are packaged into transport vesicles that shuttle them to the Golgi complex. Misfolded proteins are retained within the ER lumen in complex with molecular chaperones. Proteins that are terminally misfolded bind to BiP and are directed toward degradation through the proteasome in a process called ER-associated degradation (ERAD). Accumulation of misfolded proteins in the ER causes ER stress and activates a signaling pathway called the unfolded protein response (UPR). In certain severe situations, however, the protective mechanisms activated by the UPR are not sufficient to restore normal ER function and cells die by apoptosis.

## Genes
* htpG (BLTE_14540): chaperone protein HtpG [K04079]
* BLTE_24000: hypothetical protein [K13993]
